Methylglyoxal Metabolism in Pseudomonas pohangensis DSM 17875
Subsystem of EMBL GEMs Pseudomonas pohangensis DSM 17875, a genome-scale metabolic model of Pseudomonas pohangensis DSM 17875. It holds 5 reactions and 5 genes.
The model file names no subsystems; reactions are grouped by the subsystem or pathway that their identifiers have in BiGG, VMH, KEGG or MetaCyc, so a group may be only a fragment of its pathway.

1. Lacaldehyde reductase (R-propane-1,2-diol forming), EC 1.1.1.77
   H+ + D-Lactaldehyde + NADH ⇌ (R)-Propane-1,2-diol + NAD+  (cytosol)
   Genes: WP_090193591.1

2. Methylglyoxal synthase, EC 4.2.3.3
   Dihydroxyacetone phosphate → Methylglyoxal + Phosphate  (cytosol)
   Genes: none (spontaneous)

3. Aldose reductase (methylglyoxal), EC 1.1.1.-
   H+ + Methylglyoxal + NADPH → Acetol + NADP+  (cytosol)
   Genes: WP_090192877.1

4. Lactoylglutathione lyase, EC 4.4.1.5
   Reduced glutathione + Methylglyoxal → (R)-S-Lactoylglutathione  (cytosol)
   Genes: WP_090194702.1

5. Hydroxyacylglutathione hydrolase, EC 3.1.2.6
   H2O + (R)-S-Lactoylglutathione → Reduced glutathione + H+ + D-Lactate  (cytosol)
   Genes: WP_090193684.1 or WP_090194291.1

Genes: WP_090192877.1, WP_090193684.1, WP_090194291.1, WP_090193591.1, WP_090194702.1